One subsystem of Aliivibrio_sp__A21_bc65__testmultiplegenomes_RAST_fbamodel_SEED_model (TheMEMOLab/SalmonMicrobialGenomeAtlas_SMGA), a genome-scale metabolic model of Aliivibrio sp.: 15 reactions and 14 genes.
The model file names no subsystems; reactions are grouped by the subsystem or pathway that their identifiers have in BiGG, VMH, KEGG or MetaCyc, so a group may be only a fragment of its pathway.

reaction | equation | compartment | EC | gene rule | PMID
5-Amino-2-oxopentanoate:2-oxoglutarate aminotransferase | 2-Oxoglutarate + L-histidinol-phosphate <=> L-Glutamate + imidazole acetol-phosphate | cytosol_0 | 2.6.1.9 | Aliivibrio_sp._A21_bc65__testmultiplegenomes.RAST.CDS.1129 | -
N-Formimino-L-glutamate formiminohydrolase | L-Glutamate + Formamide => H2O + N-Formimino-L-glutamate | cytosol_0 | 3.5.3.8 | Aliivibrio_sp._A21_bc65__testmultiplegenomes.RAST.CDS.3025 | -
1 5 phospho D ribosyl ATP diphosphate phospho alpha D ribosyl transferase | ATP + PRPP => PPi + H+ + Phosphoribosyl-ATP | cytosol_0 | 2.4.2.17 | Aliivibrio_sp._A21_bc65__testmultiplegenomes.RAST.CDS.1131 | -
Phosphoribosyl-ATP pyrophosphohydrolase | H2O + Phosphoribosyl-ATP => PPi + 2 H+ + Phosphoribosyl-AMP | cytosol_0 | 3.6.1.31 | Aliivibrio_sp._A21_bc65__testmultiplegenomes.RAST.CDS.1124 | -
1-(5-phospho-D-ribosyl)-AMP 1,6-hydrolase | H2O + Phosphoribosyl-AMP <=> phosphoribosylformiminoaicar-phosphate | cytosol_0 | 3.5.4.19 | Aliivibrio_sp._A21_bc65__testmultiplegenomes.RAST.CDS.1124 | -
N 5 Phospho D ribosylformimino 5 amino 1 5 phospho D ribosyl 4 imidazolecarboxamide ketol isomerase | H+ + phosphoribosylformiminoaicar-phosphate <=> phosphoribulosylformimino-AICAR-phosphate | cytosol_0 | 5.3.1.16 | Aliivibrio_sp._A21_bc65__testmultiplegenomes.RAST.CDS.1126 | -
Imidazole-glycerol-3-phosphate synthase | L-Glutamine + phosphoribulosylformimino-AICAR-phosphate => L-Glutamate + 2 H+ + D-erythro-imidazol-glycerol-phosphate + AICAR | cytosol_0 | 2.4.2.-, 4.1.3.-, 4.3.2.10 | Aliivibrio_sp._A21_bc65__testmultiplegenomes.RAST.CDS.1127 or Aliivibrio_sp._A21_bc65__testmultiplegenomes.RAST.CDS.1125 | -
D-erythro-1-(Imidazol-4-yl)glycerol 3-phosphate hydro-lyase | D-erythro-imidazol-glycerol-phosphate => H2O + imidazole acetol-phosphate | cytosol_0 | 4.2.1.19 | Aliivibrio_sp._A21_bc65__testmultiplegenomes.RAST.CDS.1128 | -
L-Histidinol-phosphate phosphohydrolase | H2O + L-histidinol-phosphate => Phosphate + L-Histidinol | cytosol_0 | 3.1.3.15 | Aliivibrio_sp._A21_bc65__testmultiplegenomes.RAST.CDS.1128 | -
L-Histidinol:NAD+ oxidoreductase | NAD + L-Histidinol <=> NADH + H+ + L-Histidinal | cytosol_0 | 1.1.1.23 | Aliivibrio_sp._A21_bc65__testmultiplegenomes.RAST.CDS.1130 | -
L-Histidinal:NAD+ oxidoreductase | H2O + NAD + L-Histidinal => NADH + 2 H+ + L-Histidine | cytosol_0 | 1.1.1.23 | Aliivibrio_sp._A21_bc65__testmultiplegenomes.RAST.CDS.1130 | -
L histidine ammonia lyase urocanate forming | L-Histidine => NH3 + Urocanate | cytosol_0 | 4.3.1.3 | Aliivibrio_sp._A21_bc65__testmultiplegenomes.RAST.CDS.3022 | -
4,5-Dihydro-4-oxo-5-imidazolepropanoate hydro-lyase | H+ + 4-Imidazolone-5-propanoate <=> H2O + Urocanate | cytosol_0 | 4.2.1.49 | Aliivibrio_sp._A21_bc65__testmultiplegenomes.RAST.CDS.3023 or Aliivibrio_sp._A21_bc65__testmultiplegenomes.RAST.CDS.3024 | -
4-imidazolone-5-propanoate amidohydrolase | H2O + H+ + 4-Imidazolone-5-propanoate => N-Formimino-L-glutamate | cytosol_0 | 3.5.2.7 | Aliivibrio_sp._A21_bc65__testmultiplegenomes.RAST.CDS.3026 | -
Imidazole acetaldehyde:NAD+ oxidoreductase | H2O + NAD + Imidazole acetaldehyde => NADH + 2 H+ + 4-Imidazoleacetate | cytosol_0 | 1.2.1.3 | Aliivibrio_sp._A21_bc65__testmultiplegenomes.RAST.CDS.322 | -

Genes: Aliivibrio_sp._A21_bc65__testmultiplegenomes.RAST.CDS.1129, Aliivibrio_sp._A21_bc65__testmultiplegenomes.RAST.CDS.3022, Aliivibrio_sp._A21_bc65__testmultiplegenomes.RAST.CDS.1131, Aliivibrio_sp._A21_bc65__testmultiplegenomes.RAST.CDS.1128, Aliivibrio_sp._A21_bc65__testmultiplegenomes.RAST.CDS.1130, Aliivibrio_sp._A21_bc65__testmultiplegenomes.RAST.CDS.1124, Aliivibrio_sp._A21_bc65__testmultiplegenomes.RAST.CDS.1126, Aliivibrio_sp._A21_bc65__testmultiplegenomes.RAST.CDS.3026, Aliivibrio_sp._A21_bc65__testmultiplegenomes.RAST.CDS.1127, Aliivibrio_sp._A21_bc65__testmultiplegenomes.RAST.CDS.1125, Aliivibrio_sp._A21_bc65__testmultiplegenomes.RAST.CDS.322, Aliivibrio_sp._A21_bc65__testmultiplegenomes.RAST.CDS.3025, Aliivibrio_sp._A21_bc65__testmultiplegenomes.RAST.CDS.3023, Aliivibrio_sp._A21_bc65__testmultiplegenomes.RAST.CDS.3024

Subsystem: Histidine metabolism